Burkholderia pseudomallei 668

Carbohydrate-active enzymes of this genome, by CAZy family (locus or protein name [GenBank protein]).
Taxonomy ID: 320373
Lineage: cellular organisms; Bacteria; Pseudomonadati; Pseudomonadota; Betaproteobacteria; Burkholderiales; Burkholderiaceae; Burkholderia; pseudomallei group; Burkholderia pseudomallei
Glycoside Hydrolases (GH) in 38 proteins; GlycosylTransferases (GT) in 74 proteins; Carbohydrate Esterases (CE) in 4 proteins; Auxiliary Activitys (AA) in 4 proteins; Carbohydrate-Binding Modules (CBM) in 8 proteins

GH2 (1): BURPS668_0638 [ABN85196.1]
GH3 (3): BURPS668_1630 [ABN82018.1]; BURPS668_2774 [ABN84664.1]; BURPS668_A2327 [ABN85849.1]
GH8 (1): BURPS668_A2231 [ABN86034.1]
GH13 (2): BURPS668_1539 [ABN81911.1]; BURPS668_1544 [ABN83600.1]
GH15 (1): BURPS668_1181 [ABN84314.1]
GH15+CBM20 (1): BURPS668_A0289 [ABN85404.1]
GH18+CBM5+CBM5 (1): BURPS668_1946 [ABN83861.1]
GH20 (1): BURPS668_0540 [ABN83589.1]
GH23 (3): BURPS668_3021 [ABN83981.1]; BURPS668_0257 [ABN84368.1]; BURPS668_A2156 [ABN86582.1]
GH23+CBM50+CBM50 (1): BURPS668_1469 [ABN83069.1]
GH24 (1): BURPS668_A2335 [ABN85615.1]
GH32 (1): BURPS668_A0821 [ABN86801.1]
GH37 (1): BURPS668_A0995 [ABN87441.1]
GH39 (2): BURPS668_1696 [ABN83662.1]; BURPS668_A2839 [ABN88325.1]
GH68 (1): BURPS668_A0822 [ABN86027.1]
GH73 (2): BURPS668_0274 [ABN82285.1]; BURPS668_A0236 [ABN85511.1]
GH77 (1): BURPS668_1540 [ABN84294.1]
GH79 (1): BURPS668_1554 [ABN81774.1]
GH87 (1): BURPS668_1311 [ABN82079.1]
GH92 (1): BURPS668_A0315 [ABN86992.1]
GH102 (1): BURPS668_3551 [ABN84322.1]
GH103 (1): BURPS668_2873 [ABN82531.1]
GH176 (1): BURPS668_A0945 [ABN88222.1]
GHnc (3): BURPS668_0006 [ABN82884.1]; BURPS668_3821 [ABN83536.1]; BURPS668_2282 [ABN84135.1]
GHnc+GH13 (1): BURPS668_1545 [ABN84728.1]
GT1 (1): BURPS668_A0812 / BURPS668_A1919 [ABN88077.1]
GT2 (19): BURPS668_2511 [ABN81383.1]; BURPS668_3093 [ABN81533.1]; BURPS668_3085 [ABN81691.1]; BURPS668_2238 [ABN81967.1]; BURPS668_1204 [ABN82899.1]; BURPS668_3096 [ABN83995.1]; BURPS668_3095 [ABN84388.1]; BURPS668_A0668 [ABN85858.1]; BURPS668_A2898 [ABN86179.1]; BURPS668_A2226 [ABN86245.1]; BURPS668_A0814 [ABN86287.1]; BURPS668_A3051 [ABN86297.1]; BURPS668_A0672 [ABN86357.1]; BURPS668_A2618 [ABN86428.1]; BURPS668_A3075 [ABN87701.1]; BURPS668_A3162 [ABN87734.1]; BURPS668_A3168 [ABN87826.1]; BURPS668_A1917 [ABN88350.1]; BURPS668_A1082 [ABN88527.1]
GT2+GT2 (1): BURPS668_3094 [ABN81817.1]
GT4 (17): BURPS668_1199 [ABN81386.1]; BURPS668_1267 [ABN81568.1]; BURPS668_0628 [ABN83046.1]; BURPS668_3086 [ABN83086.1]; BURPS668_3255 [ABN83446.1]; BURPS668_2271 [ABN83517.1]; BURPS668_3250 [ABN83664.1]; BURPS668_0632 [ABN83751.1]; BURPS668_3861 [ABN84083.1]; BURPS668_0648 [ABN84802.1]; BURPS668_2751 [ABN84938.1]; BURPS668_3214 [ABN85021.1]; BURPS668_1202 [ABN85148.1]; BURPS668_A3157 [ABN85877.1]; BURPS668_A3166 [ABN86358.1]; BURPS668_A2614 [ABN87619.1]; BURPS668_A2615 [ABN87775.1]
GT4+GT4 (1): BURPS668_A2427 [ABN85693.1]
GT9 (8): BURPS668_1200 [ABN81780.1]; BURPS668_3082 [ABN82634.1]; BURPS668_1203 [ABN84095.1]; BURPS668_2963 [ABN84575.1]; BURPS668_0828 [ABN84831.1]; BURPS668_A0669 [ABN86607.1]; BURPS668_A3170 [ABN87455.1]; BURPS668_A3167 [ABN87707.1]
GT19 (1): BURPS668_2423 [ABN83057.1]
GT20 (2): BURPS668_1104 [ABN83754.1]; BURPS668_2754 [ABN84092.1]
GT21 (2): BURPS668_2738 [ABN81773.1]; BURPS668_0294 [ABN82261.1]
GT28 (1): BURPS668_3525 [ABN82434.1]
GT30 (1): BURPS668_3080 [ABN82140.1]
GT41 (1): BURPS668_3873 [ABN84748.1]
GT51 (6): BURPS668_3705 [ABN82706.1]; BURPS668_2369 [ABN83959.1]; BURPS668_3457 [ABN84162.1]; BURPS668_A0432 [ABN86838.1]; BURPS668_A1203 [ABN86910.1]; BURPS668_A3229 [ABN88497.1]
GT83 (1): BURPS668_2235 [ABN81901.1]
GT104 (1): BURPS668_2770 [ABN85199.1]
GT107+GT107 (1): BURPS668_3257 (fragment) [ABN85113.1]
GT112 (1): BURPS668_A2117 [ABN87570.1]
GT119 (2): BURPS668_3526 (FtsW) [ABN83793.1]; BURPS668_0166 (MrdB) [ABN83334.1]
GT121 (1): BURPS668_1201 [ABN84306.1]
GTnc (4): BURPS668_A2617 [ABN85853.1]; BURPS668_A0670 [ABN88072.1]; BURPS668_3934 [ABN82642.1]; BURPS668_0766 [ABN84104.1]
GTnc+GT25 (1): BURPS668_A0193 [ABN85973.1]
CE4 (1): BURPS668_2388 [ABN84405.1]
CE9 (1): BURPS668_0535 [ABN84606.1]
CE11 (2): BURPS668_3234 [ABN81917.1]; BURPS668_3517 [ABN85006.1]
AA10 (2): BURPS668_3898 [ABN84819.2]; BURPS668_A0759 [ABN87641.1]
CBM13+AA5 (1): BURPS668_1572 [ABN82627.1]
CBM13+CBM13+AA5 (1): BURPS668_A2317 [ABN86237.1]
CBM48+GH13 (3): BURPS668_1541 [ABN81377.1]; BURPS668_1542 [ABN81995.1]; BURPS668_1543 [ABN83141.1]